Pathway: Exopolysaccharide biosynthesis - Jeongeupia wiesaeckerbachi
KEGG pathway jwk00543
Organism: Jeongeupia wiesaeckerbachi (Prokaryotes > Bacteria > Betaproteobacteria > Jeongeupia)
Projected from a reference pathway through KEGG orthologs, so not all of it need apply to this organism.
Only part of this genome's gene assignments is listed here.
Class: Metabolism > Glycan biosynthesis and metabolism

[Genes]
* R0382_003194: serine O-acetyltransferase [K00640; EC 2.3.1.30]
